Organism: Nocardioides eburneiflavus. Proteins placed by automatic annotation (unreviewed entries).

Member: 3-hydroxyacyl-CoA dehydrogenase (EC 1.1.1.35). Genes: EXE59_17790 (A0A4Z1BWC6), EXE59_05145 (A0A4Z1CJF2)
  a (3S)-3-hydroxyacyl-CoA + NAD(+) = a 3-oxoacyl-CoA + NADH + H(+) [RHEA:22432]

Pathway: fatty acid beta-oxidation (lipid metabolism) in Nocardioides eburneiflavus.
